L-lysine biosynthesis via DAP pathway in Streptococcus penaeicida

Class: Amino-acid biosynthesis. Proteins placed by automatic annotation (unreviewed entries).

Sub-pathway: (S)-tetrahydrodipicolinate from L-aspartate
Step 1 of 4: aspartate kinase (EC 2.7.2.4). Genes: AT575_07180 (A0A2N8LB89)
  L-aspartate + ATP = 4-phospho-L-aspartate + ADP [RHEA:23776]
Step 2 of 4: aspartate-semialdehyde dehydrogenase (EC 1.2.1.11). Genes: asd (AT575_03670, A0A2N8LCU6)
  L-aspartate 4-semialdehyde + phosphate + NADP(+) = 4-phospho-L-aspartate + NADPH + H(+) [RHEA:24284]
Step 3 of 4: 4-hydroxy-tetrahydrodipicolinate synthase (EC 4.3.3.7). Genes: dapA (AT575_09360, A0A2N8LA11), dapA (AT575_03665, A0A2N8LCT7)
  L-aspartate 4-semialdehyde + pyruvate = (2S,4S)-4-hydroxy-2,3,4,5-tetrahydrodipicolinate + H2O + H(+) [RHEA:34171]
Step 4 of 4: 4-hydroxy-tetrahydrodipicolinate reductase (EC 1.17.1.8). Genes: dapB (AT575_02775, A0A2N8LDA5)
  (S)-2,3,4,5-tetrahydrodipicolinate + NAD(+) + H2O = (2S,4S)-4-hydroxy-2,3,4,5-tetrahydrodipicolinate + NADH + H(+) [RHEA:35323]
  (S)-2,3,4,5-tetrahydrodipicolinate + NADP(+) + H2O = (2S,4S)-4-hydroxy-2,3,4,5-tetrahydrodipicolinate + NADPH + H(+) [RHEA:35331]

Sub-pathway: LL-2,6-diaminopimelate from (S)-tetrahydrodipicolinate (acetylase route)
Step 3 of 3: N-acetyldiaminopimelate deacetylase (EC 3.5.1.47). Genes: AT575_09025 (A0A2N8LAF4)
  N-acetyl-(2S,6S)-2,6-diaminopimelate + H2O = (2S,6S)-2,6-diaminopimelate + acetate [RHEA:20405]
